Reactions with no subsystem in unclassified Lachnospiraceae (metagenomic species pangenome msp_1777) (part 2 of 2)
Subsystem of Gut microbiome atlas model msp_1777, a genome-scale metabolic model of unclassified Lachnospiraceae (metagenomic species pangenome msp_1777). It holds 396 reactions.

- H2O + NAD + RCHO → NADH + Carboxylic acid + 2 H+ in the cytosol. Aldehyde:NAD+ oxidoreductase (EC 1.2.1.3), no gene assigned.
- H2O + 3-Acylpyruvate → Pyruvate + Carboxylic acid + H+ in the cytosol. 3-Acylpyruvate acylhydrolase (EC 3.7.1.5), no gene assigned.
- NADH + H+ + Ketone → NAD + Secondary alcohol in the cytosol. Secondary_alcohol:NAD+ oxidoreductase (EC 1.1.1.1), no gene assigned.
- NADPH + H+ + RCHO → NADP + 1-Alcohol in the cytosol. primary_alcohol:NADP+ oxidoreductase (EC 1.1.1.2, 1.1.1.71), no gene assigned.
- H2O + Phosphate monoester → Phosphate + Alcohol + H+ in the cytosol. Orthophosphoric-monoester phosphohydrolase (alkaline optimum) (EC 3.1.3.1, 3.1.3.2), no gene assigned.
- 2 NADH + H+ + L-Histidine → H2O + 2 NAD + L-Histidinal in the cytosol. L-Histidinal:NAD+ oxidoreductase (EC 1.1.1.23), no gene assigned.
- 2 H2O + Lecithin → 2 Carboxylic acid + 2 H+ + Glycerophosphocholine in the cytosol. 2-Lysophosphatidylcholine acylhydrolase (EC 3.1.1.5), no gene assigned.
- O2 + (S)-2-Hydroxyacid → H2O2 + 2-Oxo acid in the cytosol. (S)-2-Hydroxy-acid:oxygen 2-oxidoreductase (EC 1.1.3.15), no gene assigned.
- NADH + NH3 + 2-Oxo acid → H2O + NAD + alpha-Amino acid in the cytosol. rxn05778 (EC 1.4.1.1, 1.4.1.2, 1.4.1.3, 1.4.1.4, 1.4.1.5, 1.4.1.7, 1.4.1.8, 1.4.1.9, 1.4.1.10, 1.4.1.12, 1.4.1.15, 1.4.1.19, 1.4.1.20), no gene assigned.
- NADPH + NH3 + 2-Oxo acid → H2O + NADP + alpha-Amino acid in the cytosol. rxn05779 (EC 1.4.1.1, 1.4.1.2, 1.4.1.3, 1.4.1.4, 1.4.1.5, 1.4.1.7, 1.4.1.8, 1.4.1.9, 1.4.1.10, 1.4.1.12, 1.4.1.15, 1.4.1.19, 1.4.1.20), no gene assigned.
- H2O + Triglyceride → Carboxylic acid + H+ + 1,2-Diacyl-sn-glycerol in the cytosol. triacylglycerol acylhydrolase (EC 3.1.1.3, 3.1.1.34, 3.1.1.79), no gene assigned.
- H2O + 1,2-Diacyl-sn-glycerol → Carboxylic acid + H+ + 2-Glyceride in the cytosol. 1,2-Diacyl-sn-glycerol acylhydrolase (EC 3.1.1.3), no gene assigned.
- NADH + H+ + trans-2,3-Dehydroacyl-[acyl-carrier protein] → NAD + Acyl-[acyl-carrier protein] in the cytosol. acyl-[acyl-carrier-protein]:NAD+ oxidoreductase (EC 1.3.1.9), no gene assigned.
- NADPH + H+ + trans-2,3-Dehydroacyl-[acyl-carrier protein] → NADP + Acyl-[acyl-carrier protein] in the cytosol. Acyl-[acyl-carrier protein]:NADP+ oxidoreductase (A-specific) (EC 1.3.1.10, 1.3.1.39), no gene assigned.
- NADH + H+ + Q → NAD + QH2 in the cytosol. NADH:ubiquinone oxidoreductase (EC 1.6.5.3), no gene assigned.
- S-Adenosyl-L-methionine + DNA adenine → S-Adenosyl-homocysteine + H+ + DNA 6-methylaminopurine in the cytosol. rxn06285 (EC 2.1.1.72), no gene assigned.
- tRNA uridine → tRNA pseudouridine in the cytosol. tRNA-uridine uracilmutase (EC 5.4.99.12), no gene assigned.
- ATP + beta-Adrenergic receptor → ADP + Phospho-beta-adrenergic receptor in the cytosol. ATP:beta-adrenergic-receptor phosphotransferase (EC 2.7.11.15), no gene assigned.
- H2O + ADP-D-ribosyl-[dinitrogen reductase] ⇌ ADP-D-ribose + [Dinitrogen reductase] in the cytosol. ADP-D-ribosyl-[dinitrogen reductase] ADPribosylhydrolase (EC 3.2.2.24), no gene assigned.
- ATP + [L-Glutamate:ammonia ligase (ADP-forming)] → PPi + Adenylyl-[L-glutamate:ammonia ligase (ADP-forming)] in the cytosol. ATP:[L-glutamate:ammonia ligase (ADP-forming)] adenylyltransferase (EC 2.7.7.42), no gene assigned.
- Base Q + tRNA guanine → H+ + Guanine + tRNA queuine in the cytosol. tRNA-guanine:queuine tRNA-ribosyltransferase (EC 2.4.2.29), no gene assigned.
- H2O + S-(2-Hydroxyacyl)glutathione → GSH + 2-Hydroxy carboxylate in the cytosol. S-(2-Hydroxyacyl)glutathione hydrolase (EC 3.1.2.6), no gene assigned.
- 2 GSH + 2 H+ + Arsenate ⇌ H2O + Oxidized glutathione + Arsenite in the cytosol. arsenate reductase (EC 1.20.4.1), no gene assigned.
- ATP + H+ + BIOT + Apo-[acetyl-CoA carboxylase] → PPi + AMP + Holo-[acetyl-CoA carboxylase] in the cytosol. Biotin:apo-[acetyl-CoA:carbondioxide ligase (ADP-forming)] ligase (EC 6.3.4.15), no gene assigned.
- H2O + GM1 → Galactose + GM2 in the cytosol. D-Galactosyl-N-acetyl-D-galactosaminyl-(N-acetylneuraminyl)-D- (EC 3.2.1.23), no gene assigned.
- H2O + Cyanoglycoside → D-Glucose + Cyanohydrin in the cytosol. Cyanoglycoside glucohydrolase (EC 3.2.1.21), no gene assigned.
- UDP-glucose + 1,2-Diacyl-3-O-(alpha-D-glucopyranosyl)-sn-glycerol ⇌ UDP + Glcalpha1->2Glcalpha1->3acyl2Gro in the cytosol. UDP-glucose:1,2-diacyl-3-O-(alpha-D-glucopyranosyl)-sn-glycerol (EC 2.4.1.208), no gene assigned.
- cis-3-Chloro-2-propene-1-ol → 2 H+ + cis-3-Chloroallyl aldehyde in the cytosol. rxn06889 (EC 1.1.1.1), no gene assigned.
- 2 H+ + O2- + Reduced rubredoxin ⇌ H2O2 + Oxidized rubredoxin in the cytosol. rubredoxin:superoxide oxidoreductase (EC 1.15.1.2), no gene assigned.
- H2O + Amide → NH3 + Carboxylic acid in the cytosol. rxn07056 (EC 3.5.1.1, 3.5.1.2, 3.5.1.3, 3.5.1.4, 3.5.1.5, 3.5.1.6, 3.5.1.12, 3.5.1.19, 3.5.1.20, 3.5.1.29, 3.5.1.30, 3.5.1.35, 3.5.1.38, 3.5.1.42, 3.5.1.43, 3.5.1.44), no gene assigned.
- NADH + H+ + Chinone → NAD + Quinol in the cytosol. NADH:quinone oxidoreductase (EC 1.6.5.2), no gene assigned.
- 2 GTP ⇌ 2 PPi + cdiGMP in the cytosol. rxn07846 (EC 4.6.1.-), no gene assigned.
- NADPH + H+ + 3-oxo-cis-dodec-5-enoyl-[acyl-carrier protein] → NADP + (R)-3-hydroxy-cis-dodec-5-enoyl-[acyl-carrier protein] in the cytosol. 3-oxoacyl-[acyl-carrier-protein] reductase (n-C12:1) (EC 1.1.1.100), no gene assigned.
- NADPH + H+ + 3-oxo-cis-myristol-7-eoyl-[acyl-carrier protein] → NADP + (R)-3-hydroxy-cis-myristol-7-eoyl-[acyl-carrier protein] in the cytosol. 3-oxoacyl-[acyl-carrier-protein] reductase (n-C14:1) (EC 1.1.1.100), no gene assigned.
- NADPH + H+ + 3-oxo-cis-palm-9-eoyl-[acyl-carrier protein] → NADP + (R)-3-hydroxy-cis-palm-9-eoyl-[acyl-carrier protein] in the cytosol. 3-oxoacyl-[acyl-carrier-protein] reductase (n-C16:1) (EC 1.1.1.100), no gene assigned.
- NADPH + H+ + 3-Oxooctadecanoyl-[acyl-carrier protein] → NADP + R-3-Hydroxyoctadecanoyl-acyl-carrierprotein- in the cytosol. 3-oxoacyl-[acyl-carrier-protein] reductase (n-C18:0) (EC 1.1.1.100), no gene assigned.
- NADPH + H+ + 3-oxo-cis-vacc-11-enoyl-[acyl-carrier protein] → NADP + (R)-3-hydroxy-cis-vacc-11-enoyl-[acyl-carrier protein] in the cytosol. 3-oxoacyl-[acyl-carrier-protein] reductase (n-C18:1) (EC 1.1.1.100), no gene assigned.
- NADPH + H+ + Acetoacetyl-ACP → NADP + (R)-3-Hydroxyacyl-[acyl-carrier protein] in the cytosol. 3-oxoacyl-[acyl-carrier-protein] reductase (n-C4:0) (EC 1.1.1.100), no gene assigned.
- ATP + 1,2-Diacyl-sn-glycerol didodecanoyl → ADP + 1,2-didodecanoyl-sn-glycerol 3-phosphate in the cytosol. diacylglycerol kinase (n-C12:0) (EC 2.7.1.107), no gene assigned.
- ATP + 1,2-Diacyl-sn-glycerol ditetradecanoyl → ADP + 1,2-ditetradecanoyl-sn-glycerol 3-phosphate in the cytosol. diacylglycerol kinase (n-C14:0) (EC 2.7.1.107), no gene assigned.
- ATP + 1,2-Diacyl-sn-glycerol ditetradec-7-enoyl → ADP + 1,2-ditetradec-7-enoyl-sn-glycerol 3-phosphate in the cytosol. diacylglycerol kinase (n-C14:1) (EC 2.7.1.107), no gene assigned.
- ATP + 1,2-Diacyl-sn-glycerol dihexadecanoyl → ADP + 1,2-dihexadecanoyl-sn-glycerol 3-phosphate in the cytosol. diacylglycerol kinase (n-C16:0) (EC 2.7.1.107), no gene assigned.
- ATP + 1,2-Diacyl-sn-glycerol dihexadec-9-enoyl → ADP + 1,2-dihexadec-9-enoyl-sn-glycerol 3-phosphate in the cytosol. diacylglycerol kinase (n-C16:1) (EC 2.7.1.107), no gene assigned.
- ATP + 1,2-Diacyl-sn-glycerol dioctadecanoyl → ADP + 1,2-dioctadecanoyl-sn-glycerol 3-phosphate in the cytosol. diacylglycerol kinase (n-C18:0) (EC 2.7.1.107), no gene assigned.
- ATP + 1,2-Diacyl-sn-glycerol dioctadec-11-enoyl → ADP + 1,2-dioctadec-11-enoyl-sn-glycerol 3-phosphate in the cytosol. diacylglycerol kinase (n-C18:1) (EC 2.7.1.107), no gene assigned.
- NADH + H+ + trans-3-cis-5-dodecenoyl-[acyl-carrier protein] → NAD + cis-dodec-5-enoyl-[acyl-carrier protein] in the cytosol. enoyl-[acyl-carrier-protein] reductase (NADH) (n-C12:1) (EC 1.3.1.9), no gene assigned.
- NADPH + H+ + trans-3-cis-5-dodecenoyl-[acyl-carrier protein] → NADP + cis-dodec-5-enoyl-[acyl-carrier protein] in the cytosol. enoyl-[acyl-carrier-protein] reductase (NADPH) (n-C12:1) (EC 1.3.1.10), no gene assigned.
- NADH + H+ + trans-3-cis-7-myristoleoyl-[acyl-carrier protein] → NAD + Tetradecenoyl-ACP in the cytosol. enoyl-[acyl-carrier-protein] reductase (NADH) (n-C14:1) (EC 1.3.1.9), no gene assigned.
- H2O + Tetradecenoyl-ACP → H+ + ACP + tetradecenoate in the cytosol. fatty-acyl-ACP hydrolase (EC 3.1.2.14), no gene assigned.
- NADPH + H+ + trans-3-cis-7-myristoleoyl-[acyl-carrier protein] → NADP + Tetradecenoyl-ACP in the cytosol. enoyl-[acyl-carrier-protein] reductase (NADPH) (n-C14:1) (EC 1.3.1.10), no gene assigned.
- NADH + H+ + trans-3-cis-9-palmitoleoyl-[acyl-carrier protein] → NAD + Hexadecenoyl-ACP in the cytosol. enoyl-[acyl-carrier-protein] reductase (NADH) (n-C16:1) (EC 1.3.1.9), no gene assigned.
- H2O + Hexadecenoyl-ACP → H+ + ACP + hexadecenoate in the cytosol. fatty-acyl-ACP hydrolase (EC 3.1.2.14), no gene assigned.
- NADPH + H+ + trans-3-cis-9-palmitoleoyl-[acyl-carrier protein] → NADP + Hexadecenoyl-ACP in the cytosol. enoyl-[acyl-carrier-protein] reductase (NADPH) (n-C16:1) (EC 1.3.1.10), no gene assigned.
- NADH + H+ + trans-octadec-2-enoyl-[acyl-carrier protein] → NAD + Octadecanoyl-ACP in the cytosol. enoyl-[acyl-carrier-protein] reductase (NADH) (n-C18:0) (EC 1.3.1.9), no gene assigned.
- NADPH + H+ + trans-octadec-2-enoyl-[acyl-carrier protein] → NADP + Octadecanoyl-ACP in the cytosol. enoyl-[acyl-carrier-protein] reductase (NADPH) (n-C18:0) (EC 1.3.1.10), no gene assigned.
- NADH + H+ + trans-3-cis-11-vacceoyl-[acyl-carrier protein] → NAD + Octadecenoyl-ACP in the cytosol. enoyl-[acyl-carrier-protein] reductase (NADH) (n-C18:1) (EC 1.3.1.9), no gene assigned.
- H2O + Octadecenoyl-ACP → H+ + ACP + octadecenoate in the cytosol. fatty-acyl-ACP hydrolase (EC 3.1.2.14), no gene assigned.
- NADPH + H+ + trans-3-cis-11-vacceoyl-[acyl-carrier protein] → NADP + Octadecenoyl-ACP in the cytosol. enoyl-[acyl-carrier-protein] reductase (NADPH) (n-C18:1) (EC 1.3.1.10), no gene assigned.
- ATP + CoA + H+ + Decanoate → PPi + AMP + Decanoyl-CoA in the cytosol. fatty-acid-CoA ligase (decanoate transport via vectoral Co-A coupling) (EC 6.2.1.3), no gene assigned.
- ATP + CoA + H+ + Hexanoate → PPi + AMP + Hexanoyl-CoA in the cytosol. fatty-acid-CoA ligase (hexanoate transport via vectoral Co-A coupling) (EC 6.2.1.3), no gene assigned.
- ATP + CoA + H+ + octanoate → PPi + AMP + Octanoyl-CoA in the cytosol. fatty-acid-CoA ligase (octanoate transport via vectoral Co-A coupling) (EC 6.2.1.3), no gene assigned.
- H2O + Glycerophosphoserine → L-Serine + Glycerol-3-phosphate in the cytosol. Glycerophosphodiester phosphodiesterase (Glycerophosphoserine) (EC 3.1.4.46), no gene assigned.
- NAD + (S)-3-Hydroxyoctadecanoyl-CoA ⇌ NADH + H+ + 3-Oxostearoyl-CoA in the cytosol. 3-hydroxyacyl-CoA dehydrogenase (3-oxooctadecanoyl-CoA) (EC 1.1.1.35), no gene assigned.
- L-Lactate + Ubiquinone-8 → Pyruvate + Ubiquinol-8 in the cytosol. L-Lactate dehydrogenase (ubiquinone) (EC 1.1.2.3), no gene assigned.
- L-Lactate + Menaquinone 8 → Pyruvate + Menaquinol 8 in the cytosol. L-Lactate dehydrogenase (menaquinone) (EC 1.1.2.3), no gene assigned.
- H2O + 1-Acyl-sn-glycero-3-phosphoethanolamine dodecanoyl → H+ + Glycerophosphoethanolamine + ddca in the cytosol. Lysophospholipase L1 (2-acylglycerophosphoethanolamine, n-C12:0) (periplasm) (EC 3.1.1.5), no gene assigned.
- H2O + 1-Acyl-sn-glycero-3-phosphoethanolamine tetradecanoyl → H+ + Glycerophosphoethanolamine + Myristic acid in the cytosol. Lysophospholipase L1 (2-acylglycerophosphoethanolamine, n-C14:0) (periplasm) (EC 3.1.1.5), no gene assigned.
- H2O + 1-Acyl-sn-glycero-3-phosphoethanolamine tetradec-7-enoyl → H+ + Glycerophosphoethanolamine + tetradecenoate in the cytosol. Lysophospholipase L1 (2-acylglycerophosphoethanolamine, n-C14:1) (periplasm) (EC 3.1.1.5), no gene assigned.
- H2O + 1-Acyl-sn-glycero-3-phosphoethanolamine hexadecanoyl → H+ + Palmitate + Glycerophosphoethanolamine in the cytosol. Lysophospholipase L1 (2-acylglycerophosphoethanolamine, n-C16:0) (periplasm) (EC 3.1.1.5), no gene assigned.
- H2O + 1-Acyl-sn-glycero-3-phosphoethanolamine hexadec-9-enoyl → H+ + Glycerophosphoethanolamine + hexadecenoate in the cytosol. Lysophospholipase L1 (2-acylglycerophosphoethanolamine, n-C16:1) (periplasm) (EC 3.1.1.5), no gene assigned.
- H2O + H+ + L-2-Lysophosphatidylethanolamine → Glycerophosphoethanolamine + ocdca in the cytosol. Lysophospholipase L1 (2-acylglycerophosphoethanolamine, n-C18:0) (periplasm) (EC 3.1.1.5), no gene assigned.
- H2O + L-2-Lysophosphatidylethanolamine → H+ + Glycerophosphoethanolamine + octadecenoate in the cytosol. Lysophospholipase L1 (2-acylglycerophosphoethanolamine, n-C18:1) (periplasm) (EC 3.1.1.5), no gene assigned.
- H2O + 1-Acyl-sn-glycero-3-phosphoglycerol dodecanoyl → H+ + ddca + Glycerophosphoglycerol in the cytosol. Lysophospholipase L1 (2-acylglycerophosphoglycerol, n-C12:0) (periplasm) (EC 3.1.1.5), no gene assigned.
- H2O + Glycerophosphoglycerol → Glycerol-3-phosphate + Glycerol in the cytosol. Glycerophosphodiester phosphodiesterase (Glycerophosphoglycerol) (EC 3.1.4.46), no gene assigned.
- H2O + 1-Acyl-sn-glycero-3-phosphoglycerol tetradecanoyl → H+ + Glycerophosphoglycerol + Myristic acid in the cytosol. Lysophospholipase L1 (2-acylglycerophosphoglycerol, n-C14:0) (periplasm) (EC 3.1.1.5), no gene assigned.
- H2O + 1-Acyl-sn-glycero-3-phosphoglycerol tetradec-7-enoyl → H+ + Glycerophosphoglycerol + tetradecenoate in the cytosol. Lysophospholipase L1 (2-acylglycerophosphoglycerol, n-C14:1) (periplasm) (EC 3.1.1.5), no gene assigned.
- H2O + 1-Acyl-sn-glycero-3-phosphoglycerol hexadecanoyl → H+ + Palmitate + Glycerophosphoglycerol in the cytosol. Lysophospholipase L1 (2-acylglycerophosphoglycerol, n-C16:0) (periplasm) (EC 3.1.1.5), no gene assigned.
- H2O + 1-Acyl-sn-glycero-3-phosphoglycerol hexadec-9-enoyl → H+ + Glycerophosphoglycerol + hexadecenoate in the cytosol. Lysophospholipase L1 (2-acylglycerophosphoglycerol, n-C16:1) (periplasm) (EC 3.1.1.5), no gene assigned.
- H2O + 1-Acyl-sn-glycero-3-phosphoglycerol octadecanoyl → H+ + ocdca + Glycerophosphoglycerol in the cytosol. Lysophospholipase L1 (2-acylglycerophosphoglycerol, n-C18:0) (periplasm) (EC 3.1.1.5), no gene assigned.
- H2O + 1-Acyl-sn-glycero-3-phosphoglycerol octadec-11-enoyl → H+ + Glycerophosphoglycerol + octadecenoate in the cytosol. Lysophospholipase L1 (2-acylglycerophosphoglycerol, n-C18:1) (periplasm) (EC 3.1.1.5), no gene assigned.
- H2O + 2-dodecanoyl-sn-glycerol 3-phosphate → H+ + Glycerol-3-phosphate + ddca in the cytosol. Lysophospholipase L2 (2-acylglycerophosphotidate, n-C12:0) (EC 3.1.1.5), no gene assigned.
- H2O + 2-tetradecanoyl-sn-glycerol 3-phosphate → H+ + Glycerol-3-phosphate + Myristic acid in the cytosol. Lysophospholipase L2 (2-acylglycerophosphotidate, n-C14:0) (EC 3.1.1.5), no gene assigned.
- H2O + 2-tetradec-7-enoyl-sn-glycerol 3-phosphate → H+ + Glycerol-3-phosphate + tetradecenoate in the cytosol. Lysophospholipase L2 (2-acylglycerophosphotidate, n-C14:1) (EC 3.1.1.5), no gene assigned.
- H2O + 2-hexadecanoyl-sn-glycerol 3-phosphate → H+ + Glycerol-3-phosphate + Palmitate in the cytosol. Lysophospholipase L2 (2-acylglycerophosphotidate, n-C16:0) (EC 3.1.1.5), no gene assigned.
- H2O + 2-hexadec-9-enoyl-sn-glycerol 3-phosphate → H+ + Glycerol-3-phosphate + hexadecenoate in the cytosol. Lysophospholipase L2 (2-acylglycerophosphotidate, n-C16:1) (EC 3.1.1.5), no gene assigned.
- H2O + 2-octadecanoyl-sn-glycerol 3-phosphate → H+ + Glycerol-3-phosphate + ocdca in the cytosol. Lysophospholipase L2 (2-acylglycerophosphotidate, n-C18:0) (EC 3.1.1.5), no gene assigned.
- H2O + 2-octadec-11-enoyl-sn-glycerol 3-phosphate → H+ + Glycerol-3-phosphate + octadecenoate in the cytosol. Lysophospholipase L2 (2-acylglycerophosphotidate, n-C18:1) (EC 3.1.1.5), no gene assigned.
- H2O + 2-Acyl-sn-glycero-3-phosphoethanolamine dodecanoyl → H+ + Glycerophosphoethanolamine + ddca in the cytosol. Lysophospholipase L2 (2-acylglycerophosphoethanolamine, n-C12:0) (EC 3.1.1.5), no gene assigned.
- H2O + 2-Acyl-sn-glycero-3-phosphoethanolamine tetradecanoyl → H+ + Glycerophosphoethanolamine + Myristic acid in the cytosol. Lysophospholipase L2 (2-acylglycerophosphoethanolamine, n-C14:0) (EC 3.1.1.5), no gene assigned.
- H2O + 2-Acyl-sn-glycero-3-phosphoethanolamine tetradec-7-enoyl → H+ + Glycerophosphoethanolamine + tetradecenoate in the cytosol. Lysophospholipase L2 (2-acylglycerophosphoethanolamine, n-C14:1) (EC 3.1.1.5), no gene assigned.
- H2O + 2-Acyl-sn-glycero-3-phosphoethanolamine (n-C16:0) → H+ + Palmitate + Glycerophosphoethanolamine in the cytosol. Lysophospholipase L2 (2-acylglycerophosphoethanolamine, n-C16:0) (EC 3.1.1.5), no gene assigned.
- H2O + 2-Acyl-sn-glycero-3-phosphoethanolamine hexadec-9-enoyl → H+ + Glycerophosphoethanolamine + hexadecenoate in the cytosol. Lysophospholipase L2 (2-acylglycerophosphoethanolamine, n-C16:1) (EC 3.1.1.5), no gene assigned.
- H2O + 2-Acyl-sn-glycero-3-phosphoethanolamine (n-C18:0) → H+ + Glycerophosphoethanolamine + ocdca in the cytosol. Lysophospholipase L2 (2-acylglycerophosphoethanolamine, n-C18:0) (EC 3.1.1.5), no gene assigned.
- H2O + 2-Acyl-sn-glycero-3-phosphoethanolamine octadec-11-enoyl → H+ + Glycerophosphoethanolamine + octadecenoate in the cytosol. Lysophospholipase L2 (2-acylglycerophosphoethanolamine, n-C18:1) (EC 3.1.1.5), no gene assigned.
- H2O + 2-Acyl-sn-glycero-3-phosphoglycerol dodecanoyl → H+ + ddca + Glycerophosphoglycerol in the cytosol. Lysophospholipase L2 (2-acylglycerophosphoglycerol, n-C12:0) (EC 3.1.1.5), no gene assigned.
- H2O + 2-Acyl-sn-glycero-3-phosphoglycerol tetradecanoyl → H+ + Glycerophosphoglycerol + Myristic acid in the cytosol. Lysophospholipase L2 (2-acylglycerophosphoglycerol, n-C14:0) (EC 3.1.1.5), no gene assigned.
- H2O + 2-Acyl-sn-glycero-3-phosphoglycerol tetradec-7-enoyl → H+ + Glycerophosphoglycerol + tetradecenoate in the cytosol. Lysophospholipase L2 (2-acylglycerophosphoglycerol, n-C14:1) (EC 3.1.1.5), no gene assigned.
- H2O + 2-Acyl-sn-glycero-3-phosphoglycerol hexadecanoyl → H+ + Palmitate + Glycerophosphoglycerol in the cytosol. Lysophospholipase L2 (2-acylglycerophosphoglycerol, n-C16:0) (EC 3.1.1.5), no gene assigned.
- H2O + 2-Acyl-sn-glycero-3-phosphoglycerol hexadec-9-enoyl → H+ + Glycerophosphoglycerol + hexadecenoate in the cytosol. Lysophospholipase L2 (2-acylglycerophosphoglycerol, n-C16:1) (EC 3.1.1.5), no gene assigned.
- H2O + 2-Acyl-sn-glycero-3-phosphoglycerol octadecanoyl → H+ + ocdca + Glycerophosphoglycerol in the cytosol. Lysophospholipase L2 (2-acylglycerophosphoglycerol, n-C18:0) (EC 3.1.1.5), no gene assigned.
- H2O + 2-Acyl-sn-glycero-3-phosphoglycerol octadec-11-enoyl → H+ + Glycerophosphoglycerol + octadecenoate in the cytosol. Lysophospholipase L2 (2-acylglycerophosphoglycerol, n-C18:1) (EC 3.1.1.5), no gene assigned.
- ATP + L-Lysine + H+ + tRNA(Lys) → PPi + AMP + L-Lysine-tRNA (Lys) in the cytosol. Lysyl-tRNA synthetase (EC 6.1.1.6), no gene assigned.
- H2O + two disacharide linked murein units, pentapeptide crosslinked tetrapeptide (A2pm->D-ala) (middle of chain) ⇌ Ala-Ala + two disacharide linked murein units, tripeptide crosslinked tetrapeptide (A2pm->D-ala) (middle of chain) in the cytosol. murein L,D-carboxypeptidase (murein5px4p) (periplasm) (EC 3.4.17.13), no gene assigned.
- H2O + two linked disacharide pentapeptide murein units (uncrosslinked, middle of chain) ⇌ Ala-Ala + two linked disacharide pentapeptide and tripeptide murein units (uncrosslinked, middle of chain) in the cytosol. murein L,D-carboxypeptidase (murein5p5p) (periplasm) (EC 3.4.17.13), no gene assigned.
- H2O + dIMP → Phosphate + H+ + Deoxyinosine in the cytosol. 5'-nucleotidase (dIMP) (EC 3.1.3.5), no gene assigned.
- H2O + GTP → H+ + Guanosine + Triphosphate in the cytosol. Nucleoside triphosphate tripolyhydrolase (EC 3.1.5.1), no gene assigned.
- ATP + Phosphate + H+ ⇌ ADP + PPi in the cytosol. polyphosphate kinase (EC 2.7.4.1), no gene assigned.
- H2O + UDP-N-acetyl-D-galactosamine → UMP + N-Acetyl-D-galactosamine 1-phosphate in the cytosol. UDP-N-acetyl-D-galactosamine pyrophosphohydrolase (periplasm) (EC 3.6.1.45), no gene assigned.
- Undecaprenylphosphate + UDP-N-acetylmuramoyl-L-alanyl-D-glutamyl-L-lysyl-D-alanyl-D-alanine ⇌ UMP + N-acetylmuramoyl-L-alanyl-D-glutamyl-L-lysyl-D-alanyl-D-alanine-diphosphoundecaprenol in the cytosol. UDPMurAc(oyl-L-Ala-D-gamma-Glu-L-Lys-D-Ala-D-Ala):undecaprenyl- (EC 2.7.8.13), no gene assigned.
- UDP-N-acetylglucosamine + N-acetylmuramoyl-L-alanyl-D-glutamyl-L-lysyl-D-alanyl-D-alanine-diphosphoundecaprenol ⇌ UDP + Undecaprenyl-diphospho-N-acetylmuramoyl-(N-acetylglucosamine)-L-alanyl-D-glutamyl-L-lysyl-D-alanyl-D-alanine in the cytosol. UDP-N-acetylglucosamine-N-acetylmuramyl-(pentapeptide)pyrophosphoryl-undecaprenol N-acetylglucosamine transferase (EC 2.4.1.227), no gene assigned.
- ATP + NH3 + Undecaprenyl-diphospho-N-acetylmuramoyl-(N-acetylglucosamine)-L-alanyl-D-glutamyl-L-lysyl-D-alanyl-D-alanine → ADP + Phosphate + H+ + Undecaprenyl-diphospho-N-acetylmuramoyl-(N-acetylglucosamine)-L-alanyl-D-glutaminyl-L-lysyl-D-alanyl-D-alanine in the cytosol. Undecaprenyl-diphospho-N-acetylmuramoyl-(N-acetylglucosamine)- (EC 6.3.1.2), no gene assigned.
- H2O + N-Acetyl-D-galactosamine 1-phosphate → Phosphate + H+ + N-Acetyl-D-chondrosamine in the cytosol. N-acetyl-D-galactosamine 1-phosphatase (periplasm) (EC 3.1.3.10), no gene assigned.
- H2O + UDP-N-acetylglucosamine → UMP + N-Acetyl-D-glucosamine1-phosphate in the cytosol. UDP-N-acetyl-D-glucosamine pyrophosphohydrolase (periplasm) (EC 3.6.1.45), no gene assigned.
- H2O + N-Acetyl-D-glucosamine1-phosphate → Phosphate + H+ + N-Acetyl-D-glucosamine in the cytosol. N-acetyl-D-glucosamine 1-phosphatase (periplasm) (EC 3.1.3.10), no gene assigned.
- H2O + UDP-galactose → UMP + D-Galactose 1-phosphate in the cytosol. UDPgalactose pyrophosphohydrolase (EC 3.6.1.45), no gene assigned.
- H2O + UDPglucuronate → UMP + D-Glucuronate 1-phosphate in the cytosol. UDP-D-glucuronate pyrophosphohydrolase (periplasm) (EC 3.6.1.45), no gene assigned.
- NADH + H+ + L-Sorbose → NAD + D-Gulitol in the cytosol. L-sorbitol dehydrogenase (L-sorbose-producing) (EC 1.1.1.14), no gene assigned.
- Amylose ⇌ Glycogen in the cytosol. 1,4-alpha-glucan branching enzyme (EC 2.4.1.18), no gene assigned.
- Phosphate + H+ + Glycogen ⇌ Glucose-1-phosphate + glycogen(n-1) in the cytosol. cpd00155 phosphorylase (EC 2.4.1.1), no gene assigned.
- Phosphate + H+ + branching glycogen ⇌ Glucose-1-phosphate + glycogen(n-1)branch in the cytosol. glycogen phosphorylase (EC 2.4.1.1), no gene assigned.
- ADPglucose + glycogen(n-1) ⇌ ADP + Glycogen in the cytosol. glycogen synthase (ADPGlc) (EC 2.4.1.21), no gene assigned.
- Glycogen ⇌ branching glycogen in the cytosol. 1,4-alpha-glucan branching enzyme (glycogen -> bglycogen) (EC 2.4.1.18), no gene assigned.
- UDP-glucose + glycogen(n-1) ⇌ UDP + Glycogen in the cytosol. glycogen synthase (UDPGlc) (EC 2.4.1.11), no gene assigned.
- NADH + L-Glutamyl 5-phosphate ⇌ NAD + Phosphate + L-Glutamate5-semialdehyde in the cytosol. glutamate-5-semialdehyde dehydrogenase (EC 1.2.1.41), no gene assigned.
- ATP + CoA + H+ + hexacosanoate → PPi + AMP + Hexacosanoyl-CoA in the cytosol. fatty-acid--CoA ligase (n-C26:0), peroxisomal (EC 6.2.1.3), no gene assigned.
- ATP + CoA + H+ + tetracosanoate → PPi + AMP + Lignoceroyl-CoA in the cytosol. fatty-acid--CoA ligase (n-C24:0), peroxisomal (EC 6.2.1.3), no gene assigned.
- H2O + Octadecynoyl-ACP → H+ + ACP + octadecynoate in the cytosol. fatty-acyl-ACP hydrolase (EC 3.1.2.14), no gene assigned.
- ATP + CoA + H+ + octadecynoate → PPi + AMP + Octadecynoyl-CoA in the cytosol. fatty-acid--CoA ligase (octadecynoate) (EC 6.2.1.3), no gene assigned.
- NADH + H+ + 3-Oxohexacosyl-CoA → NAD + (S)-3-Hydroxyhexacosyl-CoA in the cytosol. 3-hydroxyacyl-CoA dehydrogenase (3-oxohexacosyl-CoA), peroxisomal (EC 1.1.1.35), no gene assigned.
- NADH + H+ + Ubiquinone-6 → NAD + Ubiquinol-6 in the cytosol. NADH dehydrogenase, mitochondrial (EC 1.6.99.3), no gene assigned.
- AIR → Phosphate + Glycolaldehyde + Toxopyrimidine in the cytosol. 4-amino-5-hydroxymethyl-2-methylpyrimidine synthetase, no gene assigned.
- S-Adenosyl-L-methionine + Cytosine → S-Adenosyl-homocysteine + H+ + 5-Methylcytosine in the cytosol. cytosine 5-methyltransferase (EC 2.1.1.37), no gene assigned.
- 2,3-Dihydroxy-3-methylvalerate → H2O + (R)-2-Oxo-3-methylpentanoate in the cytosol. dihydroxy-acid dehydratase (2,3-dihydroxy-3-methylpentanoate) (EC 4.2.1.9), no gene assigned.
- Starch ⇌ Dextrin in the cytosol. alpha-amylase (EC 3.2.1.1), no gene assigned.
- H2O + Phytate → Phosphate + H+ + Inositol 1,3,4,5,6-pentakisphosphate in the cytosol. 3-phytase (EC 3.1.3.8), no gene assigned.
- H2O + 1,4-beta-D-Xylan ⇌ Xylose in the cytosol. xylan 1,4-beta-xylosidase (EC 3.2.1.37), no gene assigned.
- ATP + CoA + Fatty acid (Iso-C16:1) → PPi + AMP + Iso-C16:1 CoA in the cytosol. fatty-acid--CoA ligase (Iso-C16:1) (EC 6.2.1.3), no gene assigned.
- ATP + CoA + Fatty acid (Anteiso-C17:1) → PPi + AMP + Anteiso-C17:1 CoA in the cytosol. fatty-acid--CoA ligase (anteiso-C17:1) (EC 6.2.1.3), no gene assigned.
- ATP + CoA + Fatty acid (Iso-C17:1) → PPi + AMP + Iso-C17:1 CoA in the cytosol. fatty-acid--CoA ligase (Iso-C17:1) (EC 6.2.1.3), no gene assigned.
- NAD + GTP → NADP + GDP in the cytosol. NAD kinase (GTP) (EC 2.7.1.23), no gene assigned.
- NAD + dGTP → NADP + dGDP in the cytosol. NAD kinase (dGTP) (EC 2.7.1.23), no gene assigned.
- NAD + TTP → NADP + dTDP in the cytosol. NAD kinase (dTTP) (EC 2.7.1.23), no gene assigned.
- H2O + ATP + Cbl ⇌ Phosphate + PPi + Calomide in the cytosol. cob(I)alamin adenosyltransferase (EC 2.5.1.17), no gene assigned.
- 45 CDPglycerol + N-Acetyl-beta-D-mannosaminyl-1,4-N-acetyl-D- glucosaminyldiphosphoundecaprenol → 45 CMP + Prenol-45n teichoic acid in the cytosol. CDP-glycerol:poly(glycerophosphate) glycerophosphotransferase (EC 2.7.8.12), no gene assigned.
- Prenol-45n teichoic acid + Peptidoglycan polymer (n-1 subunits) → Undecaprenylphosphate + glycerol teichoic acid (n=45), linked, unsubstituted in the cytosol. Teichoic acid (unsubstituted) export (EC 3.6.3.40), no gene assigned.
- Prenol-45n teichoic acid-alanine substituted + Peptidoglycan polymer (n-1 subunits) → Undecaprenylphosphate + glycerol teichoic acid (n=45), linked, D-ala substituted in the cytosol. Teichoic acid (D-alanine substituted) export (EC 3.6.3.40), no gene assigned.
- ATP + 1,2-Diisoheptadecanoyl-sn-glycerol → ADP + 1,2-diisoheptadecanoyl-sn-glycerol 3-phosphate in the cytosol. isoheptadecanoyl-Diacylglycerol kinase (EC 2.7.1.107), no gene assigned.
- ATP + 1,2-Dianteisoheptadecanoyl-sn-glycerol → ADP + 1,2-dianteisoheptadecanoyl-sn-glycerol 3-phosphate in the cytosol. anteisoheptadecanoyl-Diacylglycerol kinase (EC 2.7.1.107), no gene assigned.
- ATP + 1,2-Diisotetradecanoyl-sn-glycerol → ADP + 1,2-diisotetradecanoyl-sn-glycerol 3-phosphate in the cytosol. isotetradecanoyl-Diacylglycerol kinase (EC 2.7.1.107), no gene assigned.
- ATP + 1,2-Diisopentadecanoyl-sn-glycerol → ADP + 1,2-diisopentadecanoyl-sn-glycerol 3-phosphate in the cytosol. isopentadecanoyl-Diacylglycerol kinase (EC 2.7.1.107), no gene assigned.
- ATP + 1,2-Dianteisopentadecanoyl-sn-glycerol → ADP + 1,2-dianteisopentadecanoyl-sn-glycerol 3-phosphate in the cytosol. anteisopentadecanoyl-Diacylglycerol kinase (EC 2.7.1.107), no gene assigned.
- ATP + 1,2-Diisohexadecanoyl-sn-glycerol → ADP + 1,2-diisohexadecanoyl-sn-glycerol 3-phosphate in the cytosol. isohexadecanoyl-Diacylglycerol kinase (EC 2.7.1.107), no gene assigned.
- 24 CDPglycerol + Diglucosyl-1,2 dipalmitoylglycerol → 24 CMP + Palmitoyllipoteichoic acid (n=24), linked, unsubstituted in the cytosol. palmitoyl-lipoteichoic acid synthesis (n=24), linked, unsubstituted (EC 2.7.8.12), no gene assigned.
- 24 CDPglycerol + Diglucosyl-1,2 dimyristoylglycerol → 24 CMP + Myristoyllipoteichoic acid (n=24), linked, unsubstituted in the cytosol. myristoyl-lipoteichoic acid synthesis (n=24), linked, unsubstituted (EC 2.7.8.12), no gene assigned.
- 24 CDPglycerol + Diglucosyl-1,2 distearoylglycerol → 24 CMP + Stearoyllipoteichoic acid (n=24), linked, unsubstituted in the cytosol. stearoyl-lipoteichoic acid synthesis (n=24), linked, unsubstituted (EC 2.7.8.12), no gene assigned.
- 24 CDPglycerol + Diglucosyl-1,2 diisoheptadecanoylglycerol → 24 CMP + Isoheptadecanoyllipoteichoic acid (n=24), linked, unsubstituted in the cytosol. isoheptadecanoyl-lipoteichoic acid synthesis (n=24), linked, unsubstituted (EC 2.7.8.12), no gene assigned.
- 24 CDPglycerol + Diglucosyl-1,2 dianteisoheptadecanoylglycerol → 24 CMP + Anteisoheptadecanoyllipoteichoic acid (n=24), linked, unsubstituted in the cytosol. anteisoheptadecanoyl-lipoteichoic acid synthesis (n=24), linked, unsubstituted (EC 2.7.8.12), no gene assigned.
- 24 CDPglycerol + Diglucosyl-1,2 diisotetradecanoylglycerol → 24 CMP + Isotetradecanoyllipoteichoic acid (n=24), linked, unsubstituted in the cytosol. isotetradecanoyl-lipoteichoic acid synthesis (n=24), linked, unsubstituted (EC 2.7.8.12), no gene assigned.
- 24 CDPglycerol + Diglucosyl-1,2 diisopentadecanoylglycerol → 24 CMP + Isopentadecanoyllipoteichoic acid (n=24), linked, unsubstituted in the cytosol. isopentadecanoyl-lipoteichoic acid synthesis (n=24), linked, unsubstituted (EC 2.7.8.12), no gene assigned.
- 24 CDPglycerol + Diglucosyl-1,2 dianteisopentadecanoylglycerol → 24 CMP + Anteisopentadecanoyllipoteichoic acid (n=24), linked, unsubstituted in the cytosol. anteisopentadecanoyl-lipoteichoic acid synthesis (n=24), linked, unsubstituted (EC 2.7.8.12), no gene assigned.
- 24 CDPglycerol + Diglucosyl-1,2 diisohexadecanoylglycerol → 24 CMP + Isohexadecanoyllipoteichoic acid (n=24), linked, unsubstituted in the cytosol. isohexadecanoyl-lipoteichoic acid synthesis (n=24), linked, unsubstituted (EC 2.7.8.12), no gene assigned.
- ATP + CoA + H+ + fa1 → PPi + AMP + Iso-C14:0 CoA in the cytosol. fatty-acid--CoA ligase (Iso-C14:0) (EC 6.2.1.3), no gene assigned.
- ATP + CoA + H+ + fa4 → PPi + AMP + Anteiso-C15:0 CoA in the cytosol. fatty-acid--CoA ligase (anteiso-C15:0) (EC 6.2.1.3), no gene assigned.
- ATP + CoA + H+ + fa3 → PPi + AMP + Iso-C15:0 CoA in the cytosol. fatty-acid--CoA ligase (Iso-C15:0) (EC 6.2.1.3), no gene assigned.
- ATP + CoA + H+ + fa6 → PPi + AMP + Iso-C16:0 CoA in the cytosol. fatty-acid--CoA ligase (Iso-C16:0) (EC 6.2.1.3), no gene assigned.
- ATP + CoA + H+ + fa12 → PPi + AMP + Anteiso-C17:0 CoA in the cytosol. fatty-acid--CoA ligase (anteiso-C17:0) (EC 6.2.1.3), no gene assigned.
- ATP + CoA + H+ + fa11 → PPi + AMP + Iso-C17:0 CoA in the cytosol. fatty-acid--CoA ligase (Iso-C17:0) (EC 6.2.1.3), no gene assigned.
- S-Adenosyl-L-methionine + tRNA uridine → S-Adenosyl-homocysteine + H+ + tRNA containing thymine in the cytosol. S-Adenosyl-L-methionine:tRNA (uracil-5-)-methyltransferase (EC 2.1.1.35), no gene assigned.
- S-Adenosyl-L-methionine + tRNA guanine → S-Adenosyl-homocysteine + H+ + tRNA containing N1-methylguanine in the cytosol. S-Adenosyl-L-methionine:tRNA (guanine-N1-)-methyltransferase (EC 2.1.1.31), no gene assigned.
- H2O + Penicillin G → H+ + Benzylpenicilloic acid in the cytosol. rxn11599 (EC 3.5.2.6), no gene assigned.
- S-Adenosyl-L-methionine + tRNA UpsiC → S-Adenosyl-homocysteine + H+ + tRNA TpsiC in the cytosol. S-Adenosyl-L-methionine:tRNA (uracil-5-)-methyltransferase (EC 2.1.1.35), no gene assigned.
- Fe2+ + Protoporphyrin ⇌ Heme + 2 H+ in the cytosol. ferrochelatase, no gene assigned.
- NADPH + H+ + 3-Oxodecanoyl-CoA ⇌ NADP + (R)-Hydroxydecanoyl-CoA in the cytosol. (3R)-3-Hydroxyacyl-CoA:NADP+ oxidoreductase (EC 1.1.1.36), no gene assigned.
- NADPH + H+ + 3-Oxododecanoyl-CoA ⇌ NADP + (R)-3-Hydroxydodecanoyl-CoA in the cytosol. (R)-Hydroxyacyl-CoA:NADP oxidoreductase (EC 1.1.1.36), no gene assigned.
- NADPH + H+ + 3-Oxotetradecanoyl-CoA ⇌ NADP + (R)-3-hydroxytetradecanoyl-coa in the cytosol. (3R)-3-Hydroxyacyl-CoA:NADP+ oxidoreductase (EC 1.1.1.36), no gene assigned.
- NADPH + H+ + 3-Oxohexanoyl-CoA ⇌ NADP + (R)-Hydroxyhexanoyl-CoA in the cytosol. (3R)-3-Hydroxyacyl-CoA:NADP+ oxidoreductase (EC 1.1.1.36), no gene assigned.
- NADPH + H+ + 3-Oxooctanoyl-CoA ⇌ NADP + (R)-Hydroxyoctanoyl-CoA in the cytosol. (3R)-3-Hydroxyacyl-CoA:NADP+ oxidoreductase (EC 1.1.1.36), no gene assigned.
- PPi + AICAR ⇌ PRPP + C04051 in the cytosol. adenine phosphoribosyltransferase (EC 2.4.2.7), no gene assigned.
- H2O + Crotonyl-CoA ⇌ 3-Hydroxybutyryl-CoA in the cytosol. 3-Hydroxybutyryl-CoA-hydratase, no gene assigned.
- NAD + 3-Hydroxybutyryl-CoA ⇌ NADH + H+ + Acetoacetyl-CoA in the cytosol. 3-Hydroxybutyryl-CoA-reductase, no gene assigned.
- NADP + H+ + ferrodoxin (reduced form 4:2) ⇌ NADPH + ferrodoxin (oxidized form 4:2) in the cytosol. ferredoxin-NADP reductase (EC 1.18.1.2), no gene assigned.
- L-Lactate + Menaquinone 7 → Pyruvate + mql7 in the cytosol. L-Lactate dehydrogenase (menaquinone-7) (EC 1.1.2.3), no gene assigned.
- L-Lactate + methylmenaquinone 7 → Pyruvate + methymenaquinol 7 in the cytosol. L-Lactate dehydrogenase (methylmenaquinone-7) (EC 1.1.2.3), no gene assigned.
- NADH + H+ + methylmenaquinone 7 → NAD + methymenaquinol 7 in the cytosol. NADH dehydrogenase (methylmenaquinone7 & no proton) (EC 1.6.99.3), no gene assigned.
- L-Proline + Ubiquinone-8 → H+ + 1-Pyrroline-5-carboxylate + Ubiquinol-8 in the cytosol. proline oxidase (EC 1.5.1.2), no gene assigned.
- 2 Undecaprenyl-diphospho-N-acetylmuramoyl--N-acetylglucosamine-L-ala-D-glu-meso-2-6-diaminopimeloyl-D-ala-D-ala → 2 H+ + 2 Bactoprenyl diphosphate + two linked disacharide pentapeptide murein units (uncrosslinked, middle of chain) in the cytosol. Peptidoglycan subunit synthesis, no gene assigned.
- ATP + N-Acetyl-D-hexosamine ⇌ ADP + N-Acetyl-alpha-D-hexosamine 1-phosphate in the cytosol. ATP:N-acetyl-D-hexosamine 1-phosphotransferase (EC 2.7.1.162), no gene assigned.
- ATP + tRNA uridine + C15812 ⇌ PPi + AMP + C15811 + tRNA containing s2U in the cytosol. [enzyme]-S-sulfanylcysteine:tRNA-uridine sulfurtransferase(ATP-hydrolysing) (EC 2.8.1.4), no gene assigned.
- AMP + Cytochrome c3+ + Selenite → 2 H+ + Cytochrome c2+ + Adenylylselenate in the cytosol. AMP,sulfite:(acceptor) oxidoreductase (EC 1.8.99.2), no gene assigned.
- 2 Cytochrome c2+ + Adenylylselenate → AMP + 2 Cytochrome c3+ + Selenite in the cytosol. AMP,sulfite:(acceptor) oxidoreductase (EC 1.8.99.2), no gene assigned.
- H2O + Selenocystathionine ⇌ NH3 + 2-Oxobutyrate + Selenocysteine in the cytosol. Selenocystathionine Lysteine-lyase (deaminating) (EC 4.4.1.1), no gene assigned.
- Selenocysteine + O-Acetylhomoserine ⇌ Acetate + H+ + Selenocystathionine in the cytosol. O-Acetylhomoserine succinate-lyase (adding cysteine) (EC 2.5.1.48), no gene assigned.
- H2S2O3 + O-Acetyl-L-serine + trdrd → Acetate + Sulfite + L-Cysteine + trdox in the cytosol. cysteine synthase (Thiosulfate) (EC 4.2.99.8, 2.5.1.47, 2.5.1.49), no gene assigned.
- H2O + trdox + Peptide-L-methionine ⇌ trdrd + Peptide-L-methionine (S)-S-oxide in the cytosol. peptide-L-methionine:thioredoxin-disulfide S-oxidoreductase (EC 1.8.4.11), no gene assigned.
- trdrd + Ribonucleoside diphosphate → H2O + 2'-Deoxyribonucleoside diphosphate + trdox in the cytosol. 2'-Deoxyribonucleoside diphosphate:oxidized-thioredoxin (EC 1.17.4.1), no gene assigned.
- H2O + L-Methionine + trdox ⇌ trdrd + L-Methionine (S)-S-oxide in the cytosol. L-methionine:thioredoxin-disulfide S-oxidoreductase (EC 1.8.4.11, 1.8.4.13), no gene assigned.
- Ribonucleoside triphosphate + trdrd → H2O + 2'-Deoxyribonucleoside triphosphate + trdox in the cytosol. 2'-Deoxyribonucleoside triphosphate:oxydized-thioredoxin (EC 1.17.4.2), no gene assigned.
- ATP + Protein tyrosine → ADP + Protein tyrosine phosphate in the cytosol. ATP:[protein]-L-tyrosine O-phosphotransferase (receptor-type) (EC 2.7.10.1, 2.7.10.2, 2.7.12.1, 2.7.12.2), no gene assigned.
- H2O + Protein tyrosine phosphate → Phosphate + H+ + Protein tyrosine in the cytosol. Protein-tyrosine-phosphate phosphohydrolase (EC 3.1.3.48), no gene assigned.